Gut microbiome atlas model msp_1096: Fructose and mannose metabolism
Organism: unclassified Oscillospiraceae (metagenomic species pangenome msp_1096)
6 reactions.
The model file names no subsystems; reactions are grouped by the subsystem or pathway that their identifiers have in BiGG, VMH, KEGG or MetaCyc, so a group may be only a fragment of its pathway.

- NAD + Sorbitol <=> NADH + H+ + D-Fructose in the cytosol. D-Glucitol:NAD+ 2-oxidoreductase (EC 1.1.1.14, 1.1.1.15), no gene assigned.
- H+ + D-Fructose + Protein N-pros-phosphohistidine => D-fructose-1-phosphate + Protein histidine in the cytosol. Protein-N(pai)-phosphohistidine:sugar N(pai)-phosphotransferase (EC 2.7.1.69), no gene assigned.
- D-fructose-1-phosphate => Glycerone-phosphate + D-Glyceraldehyde in the cytosol. D-Fructose 1-phosphate D-glyceraldehyde-3-phosphate-lyase (EC 4.1.2.13), no gene assigned.
- L-Fuculose1-phosphate <=> Glycerone-phosphate + L-Lactaldehyde in the cytosol. L-Fuculose-1-phosphate lactaldehyde-lyase (EC 4.1.2.17), no gene assigned.
- H+ + D-Mannose + Protein N-pros-phosphohistidine => D-mannose-6-phosphate + Protein histidine in the cytosol. Protein-N(pai)-phosphohistidine:sugar N(pai)-phosphotransferase (EC 2.7.1.69), no gene assigned.
- D-mannose-6-phosphate <=> D-Mannose1-phosphate in the cytosol. D-Mannose 6-phosphate 1,6-phosphomutase (EC 5.4.2.8), no gene assigned.